7,8-dihydroneopterin triphosphate biosynthesis in Candidatus Desulfofervidus auxilii

Class: Cofactor biosynthesis. Proteins placed by automatic annotation (unreviewed entries).

Sub-pathway: 7,8-dihydroneopterin triphosphate from GTP
Step 1 of 1: GTP cyclohydrolase I (EC 3.5.4.16). Genes: folE2 (HS1_002100, A0A7U4QM77)
  GTP + H2O = 7,8-dihydroneopterin 3'-triphosphate + formate + H(+) [RHEA:17473]
